Selenocysteinyl-tRNA(Sec) biosynthesis in Prosthecobacter vanneervenii

Class: Aminoacyl-tRNA biosynthesis. Proteins placed by automatic annotation (unreviewed entries).

Sub-pathway: L-seryl-tRNA(Sec) from L-serine and tRNA(Sec)
Step 1 of 1: serine--tRNA ligase (EC 6.1.1.11). Genes: serS (HNQ65_002852, A0A7W7YBR7)
  tRNA(Sec) + L-serine + ATP = L-seryl-tRNA(Sec) + AMP + diphosphate + H(+) [RHEA:42580]
  tRNA(Ser) + L-serine + ATP = L-seryl-tRNA(Ser) + AMP + diphosphate + H(+) [RHEA:12292]
